# Acarbose and validamycin biosynthesis - Wansuia hejianensis
KEGG pathway whj00525
Organism: Wansuia hejianensis (Prokaryotes > Bacteria > Clostridia > Wansuia)
The steps and any description are KEGG's general ones. This genome's genes are matched to them by orthology.
Class: Metabolism > Biosynthesis of other secondary metabolites

Reactions
- D-Glucose 1-phosphate => dTDP-glucose. dTTP + D-Glucose 1-phosphate <=> Diphosphate + dTDP-glucose (R02328, EC 2.7.7.24). Catalysed by glucose-1-phosphate thymidylyltransferase: rfbA (H9Q79_08130).
- dTDP-glucose => dTDP-4-oxo-6-deoxy-D-glucose. dTDP-glucose <=> dTDP-4-oxo-6-deoxy-D-glucose + H2O (R06513, EC 4.2.1.46). Catalysed by dTDP-glucose 4,6-dehydratase: rfbB (H9Q79_08135).
